Pectin degradation in Chitinophaga polysaccharea

Class: Glycan metabolism. Proteins placed by automatic annotation (unreviewed entries).

Sub-pathway: 2-dehydro-3-deoxy-D-gluconate from pectin
Step 1 of 5: pectinesterase (EC 3.1.1.11). Genes: FHW36_105252 (A0A561PNX6)
  [(1->4)-alpha-D-galacturonosyl methyl ester](n) + n H2O = [(1->4)-alpha-D-galacturonosyl](n) + n methanol + n H(+) [RHEA:22380]
Step 4 of 5: 5-dehydro-4-deoxy-D-glucuronate isomerase (EC 5.3.1.17). Genes: kduI (FHW36_1011589, A0A561Q5M2)
  5-dehydro-4-deoxy-D-glucuronate = 3-deoxy-D-glycero-2,5-hexodiulosonate [RHEA:23896]
